9749 (GEMsforTrophicLevels): Cysteine and methionine metabolism
Organism: Delphinapterus leucas
47 reactions and 54 genes.

1. HMR_3877, EC 3.3.1.1
   H2O + SAH => adenosine + homocysteine  (cytosol)
   Genes: ENSDLEG00000009905 or AHCYL2 or AHCYL1
   Evidence: PMID 8093102

2. HMR_3879, EC 4.2.1.22
   homocysteine + serine => H2O + L-cystathionine  (cytosol)
   Genes: CBS
   Evidence: PMID 681363

3. HMR_3881, EC 4.4.1.1
   H2O + L-cystathionine => 2-oxobutyrate + cysteine + H+ + NH3  (cytosol)
   Genes: CTH
   Evidence: PMID 10212249, 629532

4. HMR_3912, EC 2.6.1.1, 2.6.1.3
   AKG + cysteine <=> glutamate + mercaptopyruvate  (cytosol)
   Genes: GOT1 or GOT2
   Evidence: PMID 7426616, 7719646

5. HMR_5391, EC 2.6.1.5
   4-methylthio-2-oxobutanoic acid + glutamate => AKG + methionine  (cytosol)
   Genes: TAT

6. HMR_8066, EC 2.6.1.1, 2.6.1.3
   3-sulfopyruvate + glutamate <=> AKG + L-cysteate  (cytosol)
   Genes: GOT1 or GOT2

7. HMR_3875, EC 2.5.1.6
   ATP + H2O + methionine => Pi + PPi + SAM  (cytosol)
   Genes: MAT1A or MAT2A or MAT2B
   Evidence: PMID 7213623

8. HMR_3919, EC 3.5.1.14
   H2O + N-acetylmethionine <=> acetate + methionine  (cytosol)
   Genes: ENSDLEG00000021885
   Evidence: PMID 9518469

9. HMR_5390, EC 1.4.3.2
   H2O + methionine + O2 => 4-methylthio-2-oxobutanoic acid + H+ + H2O2 + NH3  (cytosol)
   Genes: IL4I1

10. Methionine Transaminase (METTRANSc), EC 3.1.1.3
   methionine + pyruvate <=> alanine + 4-Methyl-Thio-Oxo-Butyrate  (cytosol)
   Evidence: PMID 1770796, 3689352, 7848263, 619045

11. Methionine Decarboxylase (METDECARc), EC 3.1.1.3
   H+ + 4-Methyl-Thio-Oxo-Butyrate => CO2 + 3-Methyl-Thio-Propionate  (cytosol)
   Evidence: PMID 100496, 619045

12. HMR_3928, EC 2.8.1.2
   H+ + mercaptopyruvate + sulfite => H2S2O3 + pyruvate  (cytosol)
   Genes: TST or MPST
   Evidence: PMID 1953758, 851908

13. L-Cysteine L-Homocysteine-Lyase (Deaminating) (r0193), EC 4.4.1.1
   cysteine + H2O <=> H+ + H2S + NH4+ + pyruvate  (cytosol)
   Genes: CTH
   Evidence: PMID 10212249, 629532

14. HMR_4323, EC 4.2.1.22
   H+ + H2S + serine => cysteine + H2O  (cytosol)
   Genes: CBS
   Evidence: PMID 681363

15. HMR_3995, EC 1.8.1.9
   cystine + H+ + NADPH <=> 2 cysteine + NADP+  (cytosol)
   Genes: TXNRD1 or TXNRD3 or TXNRD2
   Evidence: PMID 18042542

16. L-Cysteine:NAD+ Oxidoreductase; (HMR_3996), EC 1.8.1.6
   cystine + H+ + NADH <=> 2 cysteine + NAD+  (cytosol)

17. HMR_4302, EC 4.4.1.1, 4.4.1.8
   cysteine + H2O => 2 H+ + H2S + NH3 + pyruvate  (cytosol)
   Genes: CTH
   Evidence: PMID 10212249, 629532

18. HMR_8682
   cystine + 2 GSH <=> 2 cysteine + GSSG  (cytosol)

19. HMR_8685
   3-mercaptolactate + cysteine + NAD+ => 3-mercaptolactate-cysteine-disulfide + H+ + NADH  (cytosol)

20. Formation of Sulfocysteine (SFCYSc)
   cysteine + H+ + sulfite <=> S-Sulfo-L-Cysteine  (cytosol)
   Evidence: PMID 2621485

21. Formation of Homocystine (LHCYSTIN)
   2 GSH + L-Homocystine <=> GSSG + 2 homocysteine  (cytosol)
   Evidence: PMID 6808450, 24302617

22. HMR_3917, EC 2.1.1.13
   5-methyl-THF + homocysteine => H+ + methionine + THF  (cytosol)
   Genes: MTR
   Evidence: PMID 7961628, 9013615

23. HMR_3920, EC 3.1.1.2
   H2O + homocysteine-thiolactone <=> H+ + homocysteine  (cytosol)
   Genes: ENSDLEG00000018817 or PON3 or LOC111181316
   Evidence: PMID 12234471, 11226414

24. 3-Mercaptopyruvate:Cyanide Sulfurtransferase (HMR_6515), EC 2.8.1.2
   mercaptopyruvate + sulfite => pyruvate + thiosulfate  (cytosol)
   Genes: TST or MPST

25. HMR_6518, EC 2.8.1.2
   hydrogen-cyanide + mercaptopyruvate => H+ + pyruvate + thiocyanate  (cytosol)
   Genes: TST or MPST

26. HMR_6523, EC 1.11.1.7, 1.2.4.4, 1.8.1.4
   H+ + H2O2 + thiocyanate <=> H2O + hypothiocyanite  (cytosol)
   Genes: ENSDLEG00000000945 or BCKDHB or DLD or BCKDHA or EPX or ENSDLEG00000006692 or ENSDLEG00000006698 or PXDN or PRDX6 or ENSDLEG00000021356

27. HMR_6519, EC 1.1.1.27
   3-mercaptolactate + NAD+ <=> H+ + mercaptopyruvate + NADH  (cytosol)
   Genes: ENSDLEG00000010580 or ENSDLEG00000012649 or UEVLD or LOC111179859

28. HMR_3922, EC 2.3.1.1
   CoA + H+ + N-acetyl-L-cystathionine <=> acetyl-CoA + L-cystathionine  (mitochondria)
   Genes: NAGS
   Evidence: PMID 7126172

29. HMR_5418, EC 2.3.1.1
   CoA + H+ + N-acetylmethionine <=> acetyl-CoA + methionine  (mitochondria)
   Genes: NAGS
   Evidence: PMID 12594532, 12459178

30. HMR_5419, EC 2.3.1.1
   CoA + H+ + N-acetyl-L-cysteine <=> acetyl-CoA + cysteine  (mitochondria)
   Genes: NAGS
   Evidence: PMID 8898873, 7126172

31. HMR_8684, EC 2.6.1.1
   AKG + cysteine <=> glutamate + mercaptopyruvate  (mitochondria)
   Genes: GOT2

32. HMR_8067, EC 2.6.1.1, 2.6.1.3
   3-sulfopyruvate + glutamate <=> AKG + L-cysteate  (mitochondria)
   Genes: GOT2

33. HMR_4072, EC 2.1.1.37
   DNA + SAM => DNA-5-methylcytosine + H+ + SAH  (cytosol)
   Genes: (DNMT1 and DNMT3B) or DNMT3A or TRDMT1 or ENSDLEG00000020995

34. HMR_5381
   PAPS + thioredoxin => 2 H+ + oxidized thioredoxin + PAP + sulfite  (cytosol)
   Genes: LOC111164916

35. HMR_5385, EC 5.3.1.23
   methylthioribose-1p => S-methyl-5-thio-D-ribulose-1-phosphate  (cytosol)
   Genes: MRI1

36. HMR_5386, EC 4.2.1.109
   S-methyl-5-thio-D-ribulose-1-phosphate => 2,3-diketo-5-methylthiopentyl-1-phosphate + H2O  (cytosol)
   Genes: APIP

37. Acireductone Synthase (HMR_5387), EC 3.1.3.77
   2,3-diketo-5-methylthiopentyl-1-phosphate + H2O => 1,2-dihydroxy-5-(methylthio)pent-1-en-3-one + Pi  (cytosol)
   Genes: ENSDLEG00000012734 or ENOPH1
   Evidence: PMID 21749716

38. HMR_5388, EC 1.13.11.53
   1,2-dihydroxy-5-(methylthio)pent-1-en-3-one + O2 => 3-(methylthio)propionic acid + CO + formate + 2 H+  (cytosol)
   Genes: LOC111181709 or ENSDLEG00000006497 or ADI1

39. Acireductone Dixoygenase 1 (HMR_5389), EC 1.13.11.54
   1,2-dihydroxy-5-(methylthio)pent-1-en-3-one + O2 => 4-methylthio-2-oxobutanoic acid + formate + 2 H+  (cytosol)
   Genes: LOC111181709 or ENSDLEG00000006497 or ADI1
   Evidence: PMID 21749716

40. HMR_6520, EC 2.8.1.1
   hydrogen-cyanide + thiosulfate <=> H+ + sulfite + thiocyanate  (mitochondria)
   Genes: TST or MPST
   Evidence: PMID 1953758, 9070219

41. HMR_4189, EC 1.8.3.1
   H2O + O2 + sulfite => H2O2 + sulfate  (mitochondria)
   Genes: SUOX
   Evidence: PMID 12763039, 16475804, 17459792

42. HMR_8062
   dehydroalanine + NADPH + PAPS => L-cysteate + NADP+ + PAP  (cytosol)
   Genes: LOC111164916

43. HMR_8068, EC 1.1.1.37
   (S)-3-sulfolactate + NAD+ <=> 3-sulfopyruvate + H+ + NADH  (cytosol)
   Genes: MDH1B or MDH1

44. HMR_8069, EC 1.1.1.37
   (S)-3-sulfolactate + NAD+ <=> 3-sulfopyruvate + H+ + NADH  (mitochondria)
   Genes: MDH2

45. HMR_8641, EC 2.1.1.37
   DNA + SAM => DNA-5-methylcytosine + H+ + SAH  (nucleus)
   Genes: (DNMT1 and DNMT3B) or DNMT3A or TRDMT1 or ENSDLEG00000020995

46. HMR_8683
   cystine + H2O => H+ + NH3 + pyruvate + thiocysteine  (cytosol)
   Genes: CTH

47. Hypotaurine Oxidase, Extracellular (HYPTROXe)
   O2 + 2 hypotaurine => 2 taurine  (extracellular)